# Ccnyl1
Organism: Rattus norvegicus (translated from human by orthology)
Identifier: F1M4U0

Regulation collected from pathway and interaction resources:
- A0A0G2JSI8 regulates transcription of Ccnyl1 [HTRIdb; PMID 20610535]
- Binding partners, no direction known: Cdk16 [HINT, IntAct, Lit-BM-17; PMID 22184064, 25852190, 26496610, 32707033, 33961781, 26186194]